MapMan bin: DNA damage response > interstrand crosslink (ICL) repair > repair factor (SNM)
Species: Ceratophyllum demersum
Database: MapMan bin assignment (PLAZA 5.0)
Identifier: 14.8.1
Parent bin: DNA damage response > interstrand crosslink (ICL) repair

Genes assigned to this bin (1):
- CDE09G1395
